Organism: Homo sapiens
Evidence: text mining, prediction, high-throughput screens or automatic expansion of pathway diagrams; not curated as such by hand

Text-mined or predicted regulation:
- Transcription factors without a cited paper, each regulates transcription of [this gene product]: CEBPA, CTCF, EGR1, ETS1, FOS, FOXA1, GATA3, PRDM14, TFAP2C [PAZAR, DoRothEA confidence D]; HES1 [ReMap, DoRothEA confidence D]; ONECUT1 [JASPAR, ReMap, DoRothEA confidence C]; STAT1 [HOCOMOCO, PAZAR, DoRothEA confidence C]

Intercellular roles and location: intracellular, plasma membrane, transmembrane, transmembrane predicted

Target: BLTP1
Identifier: Q2LD37
Protein name: Bridge-like lipid transfer protein family member 1